Organism: Gemmata obscuriglobus. Proteins placed by automatic annotation (unreviewed entries).

Sub-pathway: XMP from IMP
Step 1 of 1: IMP dehydrogenase (EC 1.1.1.205). Genes: guaB (C1280_22575, A0A2Z3H5A2)
  IMP + NAD(+) + H2O = XMP + NADH + H(+) [RHEA:11708]

Pathway: XMP biosynthesis via de novo pathway (purine metabolism) in Gemmata obscuriglobus.
